Plesiomonas shigelloides NCTC10360
==================================

Carbohydrate-active enzymes of this genome, by CAZy family (locus or protein name [GenBank protein]).
Taxonomy ID: 703
Lineage: cellular organisms; Bacteria; Pseudomonadati; Pseudomonadota; Gammaproteobacteria; Enterobacterales; Enterobacteriaceae; Plesiomonas
Glycoside Hydrolases (GH) in 32 proteins; GlycosylTransferases (GT) in 30 proteins; Carbohydrate Esterases (CE) in 2 proteins; Auxiliary Activitys (AA) in 2 proteins; Carbohydrate-Binding Modules (CBM) in 15 proteins

GH1 (1): SAMEA2665130_02915 (BglC) [SBT62338.1]
GH2 (1): SAMEA2665130_01489 (CsxA) [SBT61011.1]
GH3 (1): SAMEA2665130_01832 (NagZ) [SBT61341.1]
GH8 (1): SAMEA2665130_00063 (BcsZ) [SBT59649.1]
GH9 (1): SAMEA2665130_00497 [SBT60068.1]
GH13 (2): SAMEA2665130_01350 (MalL) [SBT60872.1]; SAMEA2665130_01630 (TreA) [SBT61147.1]
GH18+CBM5+CBM5 (1): SAMEA2665130_02370 (Chia_2) [SBT61846.1]
GH18+CBM5+CBM73 (1): SAMEA2665130_00796 (ChiD) [SBT60335.1]
GH19 (1): SAMEA2665130_00768 [SBT60307.1]
GH20 (2): SAMEA2665130_02213 (ChB) [SBT61708.1]; SAMEA2665130_00495 [SBT60066.1]
GH23 (4): SAMEA2665130_01505 (Emta_1) [SBT61027.1]; SAMEA2665130_02526 (Emta_2) [SBT61989.1]; SAMEA2665130_00527 (SlT) [SBT60094.1]; SAMEA2665130_00589 (MltF) [SBT60153.1]
GH23+CBM50+CBM50+CBM50 (1): SAMEA2665130_00535 (MltD) [SBT60102.1]
GH63 (1): SAMEA2665130_00746 (YgjK) [SBT60285.1]
GH73 (2): SAMEA2665130_00038 (Flgj_1) [SBT59624.1]; SAMEA2665130_00839 (Flgj_2) [SBT60377.1]
GH94 (1): SAMEA2665130_00494 [SBT60065.1]
GH102 (1): SAMEA2665130_02418 (MltA) [SBT61890.1]
GH103 (1): SAMEA2665130_02126 (MltB) [SBT61623.1]
GHnc (5): SAMEA2665130_00965 [SBT60500.1]; SAMEA2665130_01497 [SBT61019.1]; SAMEA2665130_01245 [SBT60770.1]; SAMEA2665130_01014 [SBT60548.1]; SAMEA2665130_01842 (YceG) [SBT61351.1]
GT1 (1): SAMEA2665130_02651 [SBT62098.1]
GT2 (5): SAMEA2665130_01026 [SBT60560.1]; SAMEA2665130_00065 (BcsA) [SBT59651.1]; SAMEA2665130_00115 [SBT59699.1]; SAMEA2665130_02893 [SBT62316.1]; SAMEA2665130_02885 (KfoC) [SBT62308.1]
GT4 (6): SAMEA2665130_02887 (MshA) [SBT62310.1]; SAMEA2665130_02888 [SBT62311.1]; SAMEA2665130_01027 (Mgta_2) [SBT60561.1]; SAMEA2665130_02892 (PimC) [SBT62315.1]; SAMEA2665130_02891 (RfaG) [SBT62314.1]; SAMEA2665130_01028 [SBT60562.1]
GT9 (3): SAMEA2665130_02890 (RfaQ) [SBT62313.1]; SAMEA2665130_02884 (RfaC) [SBT62307.1]; SAMEA2665130_02883 (RfaF) [SBT62306.1]
GT19 (1): SAMEA2665130_02477 (LpxB) [SBT61941.1]
GT26 (1): SAMEA2665130_03004 (TagA) [SBT62414.1]
GT28 (1): SAMEA2665130_00388 (MurG) [SBT59964.1]
GT30 (1): SAMEA2665130_02894 (WaaA) [SBT62317.1]
GT51 (3): SAMEA2665130_00215 (MrcA) [SBT59798.1]; SAMEA2665130_00446 (MrcB) [SBT60022.1]; SAMEA2665130_00533 (MgT) [SBT60100.1]
GT56 (1): SAMEA2665130_03006 (WecF) [SBT62416.1]
GT84+GH189+GH94 (1): SAMEA2665130_00694 [SBT60252.1]
GT104 (1): SAMEA2665130_01755 [SBT61264.1]
GT119 (2): SAMEA2665130_02244 (MrdB) [SBT61730.1]; SAMEA2665130_00387 (FtsW) [SBT59963.1]
GT120 (1): SAMEA2665130_03005 [SBT62415.1]
GT121 (1): SAMEA2665130_02886 (RfaL) [SBT62309.1]
GTnc (1): SAMEA2665130_00846 [SBT60384.1]
CE9 (1): SAMEA2665130_02216 (NagA) [SBT61711.1]
CE11 (1): SAMEA2665130_00394 (LpxC) [SBT59970.1]
AA10+CBM5 (1): SAMEA2665130_01877 (Chia_1) [SBT61385.1]
AA10+CBM73 (1): SAMEA2665130_00795 (Gbpa_1) [SBT60334.1]
CBM5+CBM73 (1): SAMEA2665130_00797 (StcE) [SBT60336.1]
CBM5+GH18+CBM5 (1): SAMEA2665130_00659 [SBT60217.1]
CBM5+GH19 (1): SAMEA2665130_01627 [SBT61144.1]
CBM50 (2): SAMEA2665130_00307 [SBT59889.1]; SAMEA2665130_02341 (NlpD) [SBT61817.1]
CBM50+CBM50+CBM50+CBM50 (1): SAMEA2665130_02741 (AmiB) [SBT62186.1]
CBM73 (2): SAMEA2665130_00798 (Gbpa_2) [SBT60337.1]; SAMEA2665130_01167 (Gbpa_3) [SBT60697.1]